Other types of O-glycan biosynthesis - Candidatus Planktophila lacus
KEGG pathway plan00514
Organism: Candidatus Planktophila lacus (Prokaryotes > Bacteria > Actinomycetota > Planktophila)
The steps and any description are KEGG's general ones. This genome's genes are matched to them by orthology.
Class: Metabolism > Glycan biosynthesis and metabolism

[Reactions]
  Dolichyl phosphate D-mannose + [Protein]-L-serine <=> Dolichyl phosphate + G13027 (R07620, EC 2.4.1.109). Catalysed by dolichyl-phosphate-mannose-protein mannosyltransferase: A1s21148_00750.
